UDP-L-arabinose biosynthesis and transport

Organism: Cajanus cajan
Source: Plant Reactome R-CCA-1119574; GO: UDP-L-arabinose biosynthetic process (GO:0033358)

Inferred computationally, by protein orthology, from the curated rice pathway; names of forms and residue numbers follow that pathway's proteins.

Part of: Carbohydrate metabolism

Steps, following the curated links (steps without a link are placed after those that make their inputs):

Step 1: UDP-glucose + 2 NAD+ + H2O -->UDP-glucuronate + 2 NADH + 2 H+
Equation: UDP-Glc + 2 NAD+ + H2O -> UDP-GlcA + 2 H+ + 2 NADH
Takes place in: cytosol
Enzyme or catalyst: Homologues of UGD1, UDP-glucose 6-dehydrogenase activity (EC 1.1.1.22)
Where:
  UDP-Glc = UDP-alpha-D-glucose(2-)
  UDP-GlcA = UDP-alpha-D-glucuronate(3-)
  Homologues of UGD1 = any of C.cajan_18786, C.cajan_20058, C.cajan_01635, C.cajan_43763, C.cajan_22129

Step 2: Transport of UDP-glucuronate from cyt to golgi lumen
Equation: UDP-GlcA [cytosol] -> UDP-GlcA [Golgi lumen]
Enzyme or catalyst: Homologues of UUAT1 [Golgi membrane], UDP-glucuronate transmembrane transporter activity
Where:
  Homologues of UUAT1 = any of C.cajan_27936, C.cajan_15183, C.cajan_23378, C.cajan_19540

Step 3: UDP-D-glucuronate + H+ -->UDP-D-xylose + CO2
Equation: H+ + UDP-GlcA -> UDP-Xyl + CO2
Takes place in: Golgi lumen
Enzyme or catalyst: Homologues of UXS, UDP-D-apiose synthase activity
Where:
  UDP-Xyl = UDP-alpha-D-xylose(2-)
  Homologues of UXS = any of C.cajan_21623, C.cajan_25590

Step 4: L-arabinose-->beta-L-arabinose 1-phosphate
Equation: L-arabinose + ATP -> beta-L-arabinose 1-phosphate + ADP
Takes place in: cytosol
Enzyme or catalyst: C.cajan_00238, L-arabinokinase activity (EC 2.7.1.46)
Where:
  L-arabinose = L-arabinopyranose
Next: step 5

Step 5: beta-L-arabinose 1-phosphate+UTP->UDP-L-arabinose+diphosphate
Equation: UTP + beta-L-arabinose 1-phosphate + H+ -> PPi + UDP-beta-L-arabinopyranose
Takes place in: cytosol
Enzyme or catalyst: C.cajan_08953, L-arabinokinase activity (EC 2.7.1.46)

Step 6: UDP-arabinofuranose->UDP-L-arabinose
Equation: UDP-beta-L-arabinofuranose -> UDP-beta-L-arabinopyranose
Takes place in: cytosol
Enzyme or catalyst: UAM [Golgi membrane], UDP-arabinopyranose mutase activity (EC 5.4.99.30)
Where:
  UAM = complex of Homologues of UAM1/RGP1, C.cajan_29144, Ghost homologue of UAM3/RGP3
  Homologues of UAM1/RGP1 = any of C.cajan_40875, C.cajan_27397

Step 7: UDP-L-arabinopyranose->UDP-Xyl
Equation: UDP-beta-L-arabinopyranose -> UDP-Xyl
Takes place in: Golgi lumen
Enzyme or catalyst: Homologues of UEL-1 [Golgi membrane], UDP-arabinose 4-epimerase activity (EC 5.1.3.5)
Where:
  Homologues of UEL-1 = any of C.cajan_38522, C.cajan_16605

Step 8: UDP-Xyl->UDP-L-arabinopyranose
Equation: UDP-Xyl -> UDP-beta-L-arabinopyranose
Takes place in: Golgi lumen

Step 9: UDP-L-arabinose--->UDP-arabinofuranose
Equation: UDP-beta-L-arabinopyranose -> UDP-beta-L-arabinofuranose
Takes place in: cytosol

Step 10: transport of UDP-AraF from cyt to Golgi
Equation: UDP-beta-L-arabinofuranose [cytosol] -> UDP-beta-L-arabinofuranose [Golgi lumen]
Enzyme or catalyst: C.cajan_01857 [Golgi membrane], arabinose transmembrane transporter activity

Genes (19): C.cajan_00238, C.cajan_01635, C.cajan_01857, C.cajan_08953, C.cajan_15183, C.cajan_16605, C.cajan_18786, C.cajan_19540, C.cajan_20058, C.cajan_21623, C.cajan_22129, C.cajan_23378, C.cajan_25590, C.cajan_27397, C.cajan_27936, C.cajan_29144, C.cajan_38522, C.cajan_40875, C.cajan_43763